MapMan bin: Lipid metabolism > fatty acid biosynthesis > plastidial fatty acid synthase (ptFAS) system > acyl carrier protein (ptACP)
Species: Oryza sativa ssp. indica
Database: MapMan bin assignment (PLAZA 5.0)
Identifier: 5.1.4.1
Parent bin: Lipid metabolism > fatty acid biosynthesis > plastidial fatty acid synthase (ptFAS) system

Genes assigned to this bin (5):
- OsR498G0307392200.01
- OsR498G0816582400.01
- OsR498G0917880200.01
- OsR498G1120235000.01
- OsR498G1221759000.01
